Glycerolipid metabolism in unclassified Lachnospiraceae (metagenomic species pangenome msp_0563)
Subsystem of Gut microbiome atlas model msp_0563, a genome-scale metabolic model of unclassified Lachnospiraceae (metagenomic species pangenome msp_0563). It holds 13 reactions.
The model file names no subsystems; reactions are grouped by the subsystem or pathway that their identifiers have in BiGG, VMH, KEGG or MetaCyc, so a group may be only a fragment of its pathway.

- NADH + H+ + D-Glyceraldehyde -> NAD + Glycerol in the cytosol. Glycerol:NAD+ oxidoreductase (EC 1.1.1.1, 1.1.1.2, 1.1.1.21, 1.1.1.72), no gene assigned.
- ATP + Glycerol -> ADP + Glycerol-3-phosphate in the cytosol. ATP:glycerol 3-phosphotransferase (EC 2.7.1.30), no gene assigned.
- Glycerol-3-phosphate + Acyl-CoA -> CoA + 1-Acyl-sn-glycerol 3-phosphate in the cytosol. acyl-CoA:sn-glycerol-3-phosphate 1-O-acyltransferase (EC 2.3.1.15), no gene assigned.
- 1-Acyl-sn-glycerol 3-phosphate + Acyl-CoA -> CoA + 1,2-diacyl-sn-glycerol 3-phosphate in the cytosol. 1-acylglycerol-3-phosphate O-acyltransferase (EC 2.3.1.51), no gene assigned.
- NADPH + H+ + D-Glyceraldehyde -> NADP + Glycerol in the cytosol. Glycerol:NADP+ oxidoreductase (EC 1.1.1.1, 1.1.1.2, 1.1.1.21, 1.1.1.72), no gene assigned.
- H2O + NAD + D-Glyceraldehyde -> NADH + 2 H+ + Glycerate in the cytosol. D-Glyceraldehyde:NAD+ oxidoreductase (EC 1.2.1.3), no gene assigned.
- H2O + DGDG -> Galactose + MGDG in the cytosol. Digalactosyl-diacylglycerol galactohydrolase (EC 3.2.1.22), no gene assigned.
- H2O + Glyceride -> Carboxylic acid + H+ + Glycerol in the cytosol. Glycerol-ester acylhydrolase (EC 3.1.1.23, 3.1.1.79), no gene assigned.
- ATP + 1,2-Diacyl-sn-glycerol -> ADP + 1,2-diacyl-sn-glycerol 3-phosphate in the cytosol. ATP:1,2-diacylglycerol 3-phosphotransferase (EC 2.7.1.107), no gene assigned.
- H2O + 1,2-Diacyl-sn-glycerol -> Carboxylic acid + H+ + Glyceride in the cytosol. 1,2-Diacyl-sn-glycerol acylhydrolase (EC 3.1.1.3, 3.1.1.79), no gene assigned.
- UDP-glucose + 1,2-Diacyl-sn-glycerol <-> UDP + Glcbeta1->3acyl2Gro in the cytosol. UDPglucose:1,2-diacylglycerol 3-D-glucosyltransferase (EC 2.4.1.157), no gene assigned.
- UDP-glucose + Glcbeta1->3acyl2Gro <-> UDP + Diglucosyl-diacylglycerol in the cytosol. Diglucosyl diacylglycerol synthase (EC 2.4.1.-), no gene assigned.
- Phosphatidylglycerol + Diglucosyl-diacylglycerol <-> 1,2-Diacyl-sn-glycerol + Glycerophosphoglycoglycerolipid in the cytosol. Phosphatidylglycerol:membrane-derived-oligosaccharide-D-glucose (EC 2.7.8.20), no gene assigned.